Phosphatidylinositol phosphate biosynthesis in Pseudonocardia benzenivorans CB1190

Class: Phospholipid metabolism. Proteins placed by automatic annotation (unreviewed entries).

Member. Genes: Psed_3611 (F4D0T0)
  a CDP-1,2-diacyl-sn-glycerol + 1D-myo-inositol 3-phosphate = a 1,2-diacyl-sn-glycero-3-phospho-(1D-myo-inositol-3-phosphate) + CMP + H(+) [RHEA:60504]
  1,2-di-(9Z-octadecenoyl)-sn-glycero-3-cytidine-5'-diphosphate + 1D-myo-inositol 3-phosphate = 1,2-di-(9Z-octadecenoyl)-sn-glycero-3-phospho-(1D-myo-inositol-3-phosphate) + CMP + H(+) [RHEA:61216]
